One subsystem of Photobacterium_phosphoreum_MAG_03_testmultiplegenomes (TheMEMOLab/SalmonMicrobialGenomeAtlas_SMGA), a genome-scale metabolic model of Photobacterium phosphoreum: 11 reactions and 13 genes.

1. Alanine glyoxylate aminotransferase (irreversible), EC 2.6.1.44
   L-alanine + glyoxylate → Glycine + Pyruvate  (cytosol)
   Genes: Photobacterium_phosphoreum_MAG_03__testmultiplegenomes.RAST.CDS.2932

2. Alanine dehydrogenase (EC 1.4.1.1)
   L-alanine + H2O + NAD+ ⇌ H+ + NADH + Ammonium + Pyruvate  (cytosol)
   Genes: Photobacterium_phosphoreum_MAG_03__testmultiplegenomes.RAST.CDS.3361

3. Alanine Racemase, EC 5.1.1.1
   L-alanine ⇌ D-alanine  (cytosol)
   Genes: Photobacterium_phosphoreum_MAG_03__testmultiplegenomes.RAST.CDS.2278

4. D-alanine--D-alanine ligase (EC 6.3.2.4)
   2 D-alanine + ATP → ADP + D-Alanyl-D-alanine + H+ + phosphate  (cytosol)
   Genes: Photobacterium_phosphoreum_MAG_03__testmultiplegenomes.RAST.CDS.2666

5. N-Acetyl-L-Aspartate Amidohydrolase, EC 3.5.1.14, 3.5.1.15
   N-acetyl-L-aspartate(2-) + H2O → Acetate + L-aspartate  (cytosol)
   Genes: Photobacterium_phosphoreum_MAG_03__testmultiplegenomes.RAST.CDS.2886

6. Argininosuccinate Synthase, EC 6.3.4.5
   L-aspartate + ATP + L-citrulline → AMP + N(omega)-(L-Arginino)succinate + H+ + Diphosphate  (cytosol)
   Genes: Photobacterium_phosphoreum_MAG_03__testmultiplegenomes.RAST.CDS.4828

7. Argininosuccinate Lyase, EC 4.3.2.1
   N(omega)-(L-Arginino)succinate ⇌ L-arginine + Fumarate  (cytosol)
   Genes: Photobacterium_phosphoreum_MAG_03__testmultiplegenomes.RAST.CDS.4827

8. Asparagine Synthase (Glutamine-Hydrolysing), EC 6.3.5.4
   L-aspartate + ATP + L-glutamine + H2O → AMP + L-asparagine + L-glutamate + H+ + Diphosphate  (cytosol)
   Genes: Photobacterium_phosphoreum_MAG_03__testmultiplegenomes.RAST.CDS.3394

9. L-Asparagine Amidohydrolase / Cyanoamino Acid Metabolism / Nitrogen Metabolism Ec:3.5.1.1 Ec:3.5.1.38
   L-asparagine + H2O → L-aspartate + Ammonium  (cytosol)
   Genes: Photobacterium_phosphoreum_MAG_03__testmultiplegenomes.RAST.CDS.4077 or Photobacterium_phosphoreum_MAG_03__testmultiplegenomes.RAST.CDS.2905

10. L-aspartase, EC 4.3.1.1
   L-aspartate → Fumarate + Ammonium  (cytosol)
   Genes: Photobacterium_phosphoreum_MAG_03__testmultiplegenomes.RAST.CDS.1836

11. Aspartate Transaminase, EC 2.6.1.1
   2-Oxoglutarate + L-aspartate ⇌ L-glutamate + Oxaloacetate  (cytosol)
   Genes: Photobacterium_phosphoreum_MAG_03__testmultiplegenomes.RAST.CDS.2826 or Photobacterium_phosphoreum_MAG_03__testmultiplegenomes.RAST.CDS.3660

Genes: Photobacterium_phosphoreum_MAG_03__testmultiplegenomes.RAST.CDS.2932, Photobacterium_phosphoreum_MAG_03__testmultiplegenomes.RAST.CDS.2666, Photobacterium_phosphoreum_MAG_03__testmultiplegenomes.RAST.CDS.3361, Photobacterium_phosphoreum_MAG_03__testmultiplegenomes.RAST.CDS.2278, Photobacterium_phosphoreum_MAG_03__testmultiplegenomes.RAST.CDS.4827, Photobacterium_phosphoreum_MAG_03__testmultiplegenomes.RAST.CDS.4828, Photobacterium_phosphoreum_MAG_03__testmultiplegenomes.RAST.CDS.3394, Photobacterium_phosphoreum_MAG_03__testmultiplegenomes.RAST.CDS.1836, Photobacterium_phosphoreum_MAG_03__testmultiplegenomes.RAST.CDS.2826, Photobacterium_phosphoreum_MAG_03__testmultiplegenomes.RAST.CDS.3660, Photobacterium_phosphoreum_MAG_03__testmultiplegenomes.RAST.CDS.2886, Photobacterium_phosphoreum_MAG_03__testmultiplegenomes.RAST.CDS.4077, Photobacterium_phosphoreum_MAG_03__testmultiplegenomes.RAST.CDS.2905

Subsystem: Alanine and aspartate metabolism